Pathway: Ubiquitin mediated proteolysis - Lepisosteus oculatus (spotted gar)
KEGG pathway loc04120
Organism: Lepisosteus oculatus (spotted gar) (Eukaryotes > Animals > Fishes > other Actinopterygii)
Projected from a reference pathway through KEGG orthologs, so not all of it need apply to this organism.
Class: Genetic Information Processing > Folding, sorting and degradation

Genes
  cdc34 (102689223): ubiquitin-conjugating enzyme E2 R1 [K02207; EC 2.3.2.23]
  ube2r2 (102698394): ubiquitin-conjugating enzyme E2 R2 [K02207; EC 2.3.2.23]
  uba52 (102690438): ubiquitin-60S ribosomal protein L40 [K02927]
  rps27a (102687378): ubiquitin-40S ribosomal protein S27a [K02977]
  skp1 (102694012): S-phase kinase-associated protein 1 [K03094]
  traf6 (102684182): TNF receptor-associated factor 6 isoform X1 [K03175; EC 2.3.2.27]
  uba1 (102684772): ubiquitin-like modifier-activating enzyme 1 [K03178; EC 6.2.1.45]
  uba7 (102697489): ubiquitin-like modifier-activating enzyme 7 [K03178; EC 6.2.1.45]
  cul1b (102692217): cullin-1 isoform X1 [K03347]
  anapc1 (102696595): LOW QUALITY PROTEIN: anaphase-promoting complex subunit 1 [K03348]
  anapc2 (102686787): anaphase-promoting complex subunit 2 [K03349]
  cdc27 (102695357): cell division cycle protein 27 homolog [K03350]
  anapc4 (102697548): anaphase-promoting complex subunit 4 isoform X1 [K03351]
  anapc5 (102690359): anaphase-promoting complex subunit 5 isoform X1 [K03352]
  cdc16 (102688194): cell division cycle protein 16 homolog [K03353]
  anapc7 (102698576): anaphase-promoting complex subunit 7 isoform X1 [K03354]
  cdc23 (102684725): cell division cycle protein 23 homolog [K03355]
  anapc10 (102692808): anaphase-promoting complex subunit 10 isoform X1 [K03357]
  anapc11 (102691624): anaphase-promoting complex subunit 11 [K03358]
  cdc26 (102692310): anaphase-promoting complex subunit CDC26 [K03359]
  102686544: F-box/WD repeat-containing protein 11-like [K03362]
  btrc (102688445): F-box/WD repeat-containing protein 1A isoform X1 [K03362]
  cdc20 (102698836): cell division cycle protein 20 homolog [K03363]
  fzr1a (102687304): fizzy-related protein homolog [K03364]
  fzr1b (102692087): fizzy-related protein homolog [K03364]
  cul3b (102684812): cullin-3 isoform X1 [K03869]
  cul2 (102686389): cullin-2 [K03870]
  vhl (102682365): von Hippel-Lindau disease tumor suppressor [K03871]
  vhll (102690813): von Hippel-Lindau disease tumor suppressor-like [K03871]
  eloca (102687026): transcription elongation factor B polypeptide 1 [K03872]
  skp2 (102683784): S-phase kinase-associated protein 2 isoform X1 [K03875]
  map3k1 (102683229): mitogen-activated protein kinase kinase kinase 1 isoform X1 [K04416; EC 2.7.11.25]
  siah1 (102690102): E3 ubiquitin-protein ligase SIAH1 isoform X1 [K04506; EC 2.3.2.27]
  ube2l3b (102684367): ubiquitin-conjugating enzyme E2 L3 [K04552; EC 2.3.2.23]
  ube2j2 (102690164): ubiquitin-conjugating enzyme E2 J2 [K04554; EC 2.3.2.23]
  ube2g2 (102694888): ubiquitin-conjugating enzyme E2 G2 [K04555; EC 2.3.2.23]
  prkn (102693248): E3 ubiquitin-protein ligase parkin isoform X2 [K04556; EC 2.3.2.31]
  ube2kb (102691077): ubiquitin-conjugating enzyme E2 K [K04649; EC 2.3.2.23]
  smurf2 (102684945): E3 ubiquitin-protein ligase SMURF2 [K04678; EC 2.3.2.26]
  smurf1 (102685679): E3 ubiquitin-protein ligase SMURF1 isoform X2 [K04678; EC 2.3.2.26]
  socs1a (102693371): suppressor of cytokine signaling 1 [K04694]
  socs3b (102690014): suppressor of cytokine signaling 3 [K04696]
  pias1b (102693078): LOW QUALITY PROTEIN: E3 SUMO-protein ligase PIAS1 [K04706; EC 2.3.2.-]
  cbl (102693589): E3 ubiquitin-protein ligase CBL [K04707; EC 2.3.2.27]
  xiap (102684651): E3 ubiquitin-protein ligase XIAP [K04725; EC 2.3.2.27]
  wwp2 (102683150): NEDD4-like E3 ubiquitin-protein ligase WWP2 [K05630; EC 2.3.2.26]
  itcha (102682803): E3 ubiquitin-protein ligase Itchy homolog [K05632; EC 2.3.2.26]
  wwp1 (102695344): NEDD4-like E3 ubiquitin-protein ligase WWP1 isoform X1 [K05633; EC 2.3.2.26]
  mdm2 (102692011): E3 ubiquitin-protein ligase Mdm2 isoform X1 [K06643; EC 2.3.2.27]
  ube2c (102693580): ubiquitin-conjugating enzyme E2 C [K06688; EC 2.3.2.23]
  ube2d3 (102684060): ubiquitin-conjugating enzyme E2 D3 isoform X1 [K06689; EC 2.3.2.23]
  ube2d1b (102684522): ubiquitin-conjugating enzyme E2 D1 [K06689; EC 2.3.2.23]
  ube2d4 (102691779): ubiquitin-conjugating enzyme E2 D4 isoform X1 [K06689; EC 2.3.2.23]
  ube2d2 (102693088): ubiquitin-conjugating enzyme E2 D2 [K06689; EC 2.3.2.23]
  rhobtb4 (102684635): rho-related BTB domain-containing protein 2-like isoform X1 [K07868]
  rhobtb1 (102685518): rho-related BTB domain-containing protein 1 isoform X2 [K07868]
  rhobtb2 (102689237): rho-related BTB domain-containing protein 2 isoform X1 [K07868]
  mid1 (102692365): E3 ubiquitin-protein ligase Midline-1 isoform X1 [K08285; EC 2.3.2.27]
  stub1 (102697960): E3 ubiquitin-protein ligase CHIP [K09561; EC 2.3.2.27]
  pml (102687136): protein PML isoform X1 [K10054; EC 2.3.2.-]
  fbxo2 (102698989): F-box only protein 2-like [K10099]
  ddb2 (102693465): DNA damage-binding protein 2 isoform X1 [K10140]
  cop1 (102694425): E3 ubiquitin-protein ligase RFWD2 isoform X1 [K10143; EC 2.3.2.27]
  rchy1 (102693872): RING finger and CHY zinc finger domain-containing protein 1 isoform X1 [K10144; EC 2.3.2.27]
  fbxw7 (102690871): F-box/WD repeat-containing protein 7 isoform X3 [K10260]
  107076033: F-box/WD repeat-containing protein 7-like [K10260]
  fbxw8 (102690360): F-box/WD repeat-containing protein 8 [K10264]
  fbxo4 (102692667): F-box only protein 4 isoform X1 [K10291]
  102685565: kelch-like protein 9 isoform X1 [K10447]
  102685767: kelch-like protein 9 [K10447]
  klhl13 (102692008): kelch-like protein 13 isoform X11 [K10447]
  107079525: kelch-like protein 9 isoform X1 [K10447]
  keap1b (102687960): kelch-like ECH-associated protein 1 [K10456]
  keap1a (102689289): kelch-like ECH-associated protein 1 isoform X1 [K10456]
  ercc8 (102690522): DNA excision repair protein ERCC-8 isoform X1 [K10570]
  det1 (102693081): DET1 homolog [K10571]
  ube2a (102695535): ubiquitin-conjugating enzyme E2 A [K10573; EC 2.3.2.23]
  ube2b (102693616): ubiquitin-conjugating enzyme E2 B [K10574; EC 2.3.2.23]
  ube2g1a (102692242): ubiquitin-conjugating enzyme E2 G1 [K10575; EC 2.3.2.23]
  ube2g1b (102698781): ubiquitin-conjugating enzyme E2 G1-like isoform X2 [K10575; EC 2.3.2.23]
  ube2h (102697816): ubiquitin-conjugating enzyme E2 H isoform X2 [K10576; EC 2.3.2.23]
  102683539: SUMO-conjugating enzyme UBC9-B-like [K10577]
  ube2ia (102684667): SUMO-conjugating enzyme UBC9 [K10577]
  ube2j1 (102689710): ubiquitin-conjugating enzyme E2 J1 [K10578; EC 2.3.2.23]
  ube2n (102682514): ubiquitin-conjugating enzyme E2 N [K10580; EC 2.3.2.23]
  ube2o (102698961): (E3-independent) E2 ubiquitin-conjugating enzyme isoform X1 [K10581; EC 2.3.2.24]
  ube2ql1 (102684220): ubiquitin-conjugating enzyme E2Q-like protein 1 [K10582; EC 2.3.2.23]
  102698743: ubiquitin-conjugating enzyme E2 Q2 isoform X2 [K10582; EC 2.3.2.23]
  ube2u (102694031): ubiquitin-conjugating enzyme E2 U [K10584; EC 2.3.2.23]
  ube2z (102692033): ubiquitin-conjugating enzyme E2 Z [K10585; EC 2.3.2.23]
  birc6 (102698367): baculoviral IAP repeat-containing protein 6 isoform X1 [K10586; EC 2.3.2.23]
  ube3a (102695100): ubiquitin-protein ligase E3A isoform X1 [K10587; EC 2.3.2.26]
  ube3b (102687052): ubiquitin-protein ligase E3B [K10588; EC 2.3.2.26]
  ube3c (102682985): ubiquitin-protein ligase E3C [K10589; EC 2.3.2.26]
  trip12 (102682453): E3 ubiquitin-protein ligase TRIP12 isoform X1 [K10590; EC 2.3.2.26]
  nedd4a (102688027): E3 ubiquitin-protein ligase NEDD4 isoform X1 [K10591; EC 2.3.2.26]
  huwe1 (102685027): E3 ubiquitin-protein ligase HUWE1 [K10592; EC 2.3.2.26]
  ubr5 (102695800): E3 ubiquitin-protein ligase UBR5 isoform X1 [K10593; EC 2.3.2.26]
  102684637: probable E3 ubiquitin-protein ligase HERC1 isoform X1 [K10594; EC 2.3.2.26]
  herc1 (102684709): probable E3 ubiquitin-protein ligase HERC1 [K10594; EC 2.3.2.26]
  herc2 (102694772): E3 ubiquitin-protein ligase HERC2 [K10595; EC 2.3.2.26]
  ube4a (102695041): ubiquitin conjugation factor E4 A [K10596; EC 2.3.2.27]
  ube4b (102690510): ubiquitin conjugation factor E4 B isoform X2 [K10597; EC 2.3.2.27]
  ppil2 (102683347): peptidyl-prolyl cis-trans isomerase-like 2 [K10598; EC 5.2.1.8]
  prpf19 (102698834): LOW QUALITY PROTEIN: pre-mRNA-processing factor 19 [K10599; EC 2.3.2.27]
  syvn1 (102685422): E3 ubiquitin-protein ligase synoviolin [K10601; EC 2.3.2.27]
  nhlrc1 (102689479): E3 ubiquitin-protein ligase NHLRC1 [K10602; EC 2.3.2.27]
  aire (102698850): autoimmune regulator isoform X1 [K10603]
  mgrn1 (102692154): E3 ubiquitin-protein ligase MGRN1 isoform X2 [K10604; EC 2.3.2.27]
  si:busm1-163l24.4 (102698102): breast cancer type 1 susceptibility protein isoform X1 [K10605; EC 2.3.2.27]
  fancl (102690149): E3 ubiquitin-protein ligase FANCL [K10606; EC 2.3.2.27]
  trim32 (102699174): E3 ubiquitin-protein ligase TRIM32 [K10607; EC 2.3.2.27]
  trim37 (102686854): E3 ubiquitin-protein ligase TRIM37 isoform X1 [K10608; EC 2.3.2.27]
  cul4a (102686899): cullin-4A isoform X1 [K10609]
  cul4b (102697039): cullin-4B [K10609]
  ddb1 (102694129): DNA damage-binding protein 1 [K10610]
  rnf7 (102693771): RING-box protein 2 isoform X1 [K10611]
  cul5 (102693279): cullin-5 [K10612]
  herc3 (102694734): probable E3 ubiquitin-protein ligase HERC3 isoform X1 [K10614; EC 2.3.2.26]
  herc4 (102684398): probable E3 ubiquitin-protein ligase HERC4 isoform X1 [K10615; EC 2.3.2.26]
  sae1 (102690317): SUMO-activating enzyme subunit 1 [K10684; EC 6.2.1.45]
  uba2 (102695366): SUMO-activating enzyme subunit 2 [K10685; EC 6.2.1.45]
  uba3 (102696967): NEDD8-activating enzyme E1 catalytic subunit isoform X1 [K10686; EC 6.2.1.64]
  ube2f (102685546): NEDD8-conjugating enzyme UBE2F [K10687; EC 2.3.2.34]
  ube2wb (102687230): ubiquitin-conjugating enzyme E2 W isoform X1 [K10688; EC 2.3.2.23, 2.3.2.25]
  uba6 (102684518): ubiquitin-like modifier-activating enzyme 6 isoform X1 [K10699; EC 6.2.1.45]
  anapc13 (102696419): anaphase-promoting complex subunit 13 [K12456]
  nedd4l (102685915): E3 ubiquitin-protein ligase NEDD4-like isoform X16 [K13305; EC 2.3.2.26]
  birc2 (102688292): baculoviral IAP repeat-containing protein 2 isoform X1 [K16060]
  birc7 (102683207): baculoviral IAP repeat-containing protein 7 isoform X1 [K16061]
  pias2 (102691660): E3 SUMO-protein ligase PIAS2 isoform X1 [K16063; EC 2.3.2.-]
  pias4a (102692512): E3 SUMO-protein ligase PIAS4 [K16065; EC 2.3.2.27]
  ube2e3 (102683609): ubiquitin-conjugating enzyme E2 E3 [K20217; EC 2.3.2.23]
  ube2e1 (102691094): ubiquitin-conjugating enzyme E2 E1-like [K20217; EC 2.3.2.23]
  ube2e2 (102696922): ubiquitin-conjugating enzyme E2 E2 isoform X2 [K20217; EC 2.3.2.23]
  cblb (102691528): E3 ubiquitin-protein ligase CBL-B isoform X1 [K22517; EC 2.3.2.27]
  cblc (102696736): E3 ubiquitin-protein ligase CBL-like [K22518; EC 2.3.2.27]
  anapc15 (102698468): anaphase-promoting complex subunit 15 isoform X1 [K25228]
  anapc16 (102697875): anaphase-promoting complex subunit 16 isoform X1 [K25229]
